# beta-Alanine metabolism - Bremerella sp. P1
KEGG pathway brem00410
Organism: Bremerella sp. P1 (Prokaryotes > Bacteria > Planctomycetota > Bremerella)
Derived from the reference map by orthology, which does not show that the pathway is active here.
Class: Metabolism > Metabolism of other amino acids

Reactions
  Propenoyl-CoA <=> 3-Hydroxypropionyl-CoA. 3-Hydroxypropionyl-CoA <=> Propenoyl-CoA + H2O (R03045, EC 4.2.1.17). Catalysed by 3-hydroxyacyl-CoA dehydrogenase / enoyl-CoA hydratase / 3-hydroxybutyryl-CoA epimerase / enoyl-CoA isomerase: PSR63_17335.
  beta-Alanine => Pantothenate. ATP + (R)-Pantoate + beta-Alanine <=> AMP + Diphosphate + Pantothenate (R02473, EC 6.3.2.1). Catalysed by pantoate--beta-alanine ligase: panC (PSR63_13425).
  L-Aspartate => beta-Alanine. L-Aspartate <=> beta-Alanine + CO2 (R00489, EC 4.1.1.11, 4.1.1.15). Catalysed by aspartate 1-decarboxylase: PSR63_12310; glutamate decarboxylase: PSR63_26215.
  3-Aminopropanal => beta-Alanine. 3-Aminopropanal + NAD+ + H2O <=> beta-Alanine + NADH + H+ (R00904, EC 1.2.1.3). Catalysed by aldehyde dehydrogenase (NAD+): PSR63_21435, PSR63_24100.
  4-Aminobutyraldehyde => 4-Aminobutanoate. 4-Aminobutyraldehyde + NAD+ + H2O <=> 4-Aminobutanoate + NADH + H+ (R02549, EC 1.2.1.3). Catalysed by aldehyde dehydrogenase (NAD+): PSR63_21435, PSR63_24100.

Other genes on the map
  PSR63_17350: acyl-CoA/acyl-ACP dehydrogenase
